MapMan bin: Protein biosynthesis > organelle machinery > plastidial ribosome > small ribosomal subunit proteome > component psPSRP3
Species: Dioscorea dumetorum
Database: MapMan bin assignment (PLAZA 5.0)
Identifier: 17.7.2.2.23
Parent bin: Protein biosynthesis > organelle machinery > plastidial ribosome > small ribosomal subunit proteome

Genes assigned to this bin (2):
- DDU412G0009
- DDU440G0114
